Lysine biosynthesis II

Organism: Oryza longistaminata
Source: Plant Reactome R-OLO-1119283; GO: obsolete L-lysine biosynthetic process via diaminopimelate and L-2-acetamido-6-oxoheptanedioate (GO:0033360)

Inferred computationally, by protein orthology, from the curated rice pathway; names of forms and residue numbers follow that pathway's proteins.

Parent pathway: Amino acid biosynthesis

Steps, following the curated links (steps without a link are placed after those that make their inputs):

Step 1. aspartate kinase
Equation: L-Asp + ATP -> L-aspartyl-4-phosphate + ADP
Compartment: cytosol
Catalysed by: aspartate kinase, aspartate kinase activity (EC 2.7.2.4)
Where:
  L-Asp = L-aspartate(1-)
  L-aspartyl-4-phosphate = 4-phospho-L-aspartic acid
  aspartate kinase = any of KN539470.1_FG010, KN538947.1_FG006, KN538848.1_FG013, KN540300.1_FG001, KN538965.1_FG008
Leads to: step 2

Step 2. aspartate-semialdehyde dehydrogenase
Equation: L-aspartyl-4-phosphate + NADPH + H+ -> L-aspartate-semialdehyde + NADP+ + Pi
Compartment: cytosol
Catalysed by: aspartate-semialdehyde dehydrogenase, aspartate-semialdehyde dehydrogenase (NADP+) activity (EC 1.2.1.11)
Where:
  L-aspartate-semialdehyde = L-aspartic 4-semialdehyde
  aspartate-semialdehyde dehydrogenase = any of KN538861.1_FG002, Homologues of semialdehyde dehydrogenase (LOC_OS10G35170.1)
  Homologues of semialdehyde dehydrogenase (LOC_OS10G35170.1) = any of KN543946.1_FG001, KN544740.1_FG001
Leads to: step 3
Leads on, in another pathway, to: homoserine dehydrogenase (in Homoserine biosynthesis)

Step 3. dihydrodipicolinate synthase
Equation: L-aspartate-semialdehyde + PYR -> L-2,3-dihydrodipicolinate + 2 H2O
Compartment: cytosol
Catalysed by: dihydrodipicolinate synthase, 4-hydroxy-tetrahydrodipicolinate synthase activity (EC 4.3.3.7)
Where:
  PYR = pyruvate
  L-2,3-dihydrodipicolinate = (S)-2,3-dihydrodipicolinic acid
  dihydrodipicolinate synthase = any of KN544489.1_FG001, KN541082.1_FG001
Leads to: step 4
Leads on, in another pathway, to: dihydrodipicolinate reductase plastidic (in Lysine biosynthesis VI)

Step 4. dihydrodipicolinate reductase
Equation: L-2,3-dihydrodipicolinate + NAD(P)H + H+ -> tetrahydrodipicolinate + NAD(P)+
Compartment: cytosol
Catalysed by: dihydrodipicolinate reductase, 4-hydroxy-tetrahydrodipicolinate reductase activity (EC 1.17.1.8)
Where:
  NAD(P)H = any of NADH, NADPH
  tetrahydrodipicolinate = (S)-2,3,4,5-tetrahydrodipicolinate(2-)
  NAD(P)+ = any of NAD+, NADP+
  dihydrodipicolinate reductase = any of KN538885.1_FG053, KN538861.1_FG002, KN539954.1_FG004, KN538974.1_FG001, Homologues of glyceraldehyde-3-phosphate dehydrogenase (LOC_OS02G38920.1), KN540037.1_FG001, KN538691.1_FG059, KN539119.1_FG006, Homologues of semialdehyde dehydrogenase (LOC_OS10G35170.1), KN538885.1_FG015, KN538715.1_FG126
  Homologues of glyceraldehyde-3-phosphate dehydrogenase (LOC_OS02G38920.1) = any of KN539383.1_FG010, AMDW01040563.1_FG001
Leads on, in another pathway, to: diaminopimelate aminotransferase plastidic (in Lysine biosynthesis VI)

Step 5. diaminopimelate decarboxylase
Equation: meso-diaminopimelate -> CO2 + L-Lys
Compartment: cytosol
Catalysed by: KN539840.1_FG003, diaminopimelate decarboxylase activity (EC 4.1.1.20)
Where:
  meso-diaminopimelate = meso-2,6-diaminopimelic acid
  L-Lys = L-lysinium(1+)

Participating genes (21): AMDW01040563.1_FG001, KN538691.1_FG059, KN538715.1_FG126, KN538848.1_FG013, KN538861.1_FG002, KN538885.1_FG015, KN538885.1_FG053, KN538947.1_FG006, KN538965.1_FG008, KN538974.1_FG001, KN539119.1_FG006, KN539383.1_FG010, KN539470.1_FG010, KN539840.1_FG003, KN539954.1_FG004, KN540037.1_FG001, KN540300.1_FG001, KN541082.1_FG001, KN543946.1_FG001, KN544489.1_FG001, KN544740.1_FG001